Subunit: KDM8
Organism: Homo sapiens

Predicted complexes listed under this subunit:
1. FCER1A, KDM8 [hu.MAP3]
2. GRP, KDM8, CSTL1 [hu.MAP3]
3. RCCD1, KCTD9, KDM8 [hu.MAP2]
4. FCER1A, KDM8, CSTL1 [hu.MAP3]